Virion - Flavivirus and Alphavirus - Vulpes vulpes (red fox)
KEGG pathway vvp03264
Organism: Vulpes vulpes (red fox) (Eukaryotes > Animals > Mammals > Carnivora)
Derived from the reference map by orthology, which does not show that the pathway is active here.
Class: Genetic Information Processing > Information processing in viruses

Genes:
  TYRO3 (112919971): tyrosine-protein kinase receptor TYRO3 isoform X1 [K05116; EC 2.7.10.1]
  112909736: CD209 antigen-like protein 2 isoform X1 [K06563]
  PHB1 (112917843): prohibitin [K17080]
  HAVCR1 (112926833): hepatitis A virus cellular receptor 1 isoform X1 [K20413]
  MXRA8 (112926060): matrix remodeling-associated protein 8 [K24402]
